Photosynthesis > photophosphorylation > photosystem II > repair and reassembly cycle > assembly factor (LQY1)
Magnolia biondii, MapMan bin assignment (PLAZA 5.0)

Identifier: 1.1.1.4.9
Parent bin: Photosynthesis > photophosphorylation > photosystem II > repair and reassembly cycle

Genes assigned to this bin (1):
- MBI09_g08444_MAGBIO
